MapMan bin: Solute transport > carrier-mediated transport > CDF superfamily > CDF family > manganese cation transporter (Mn-CDF)
Species: Beta vulgaris
Database: MapMan bin assignment (PLAZA 5.0)
Identifier: 24.2.9.2.2
Parent bin: Solute transport > carrier-mediated transport > CDF superfamily > CDF family

Genes assigned to this bin (4):
EL10Ac3g06886 EL10Ac2g03459 EL10Ac4g10338 EL10Ac1g01957
